D-alanine biosynthesis in Marinomonas polaris DSM 16579

Class: Amino-acid biosynthesis. Proteins placed by automatic annotation (unreviewed entries).

Sub-pathway: D-alanine from L-alanine
Step 1 of 1: alanine racemase (EC 5.1.1.1). Genes: SAMN02745753_03130 (A0A1M5GKT7)
  L-alanine = D-alanine [RHEA:20249]
